D-glycero-D-manno-heptose 7-phosphate biosynthesis in Solitalea canadensis DSM 3403

Class: Carbohydrate biosynthesis. Proteins placed by automatic annotation (unreviewed entries).

Sub-pathway: D-glycero-alpha-D-manno-heptose 7-phosphate and D-glycero-beta-D-manno-heptose 7-phosphate from sedoheptulose 7-phosphate
Step 1 of 1: D-sedoheptulose-7-phosphate isomerase (EC 5.3.1.28). Genes: gmhA (Solca_4104, H8KN15)
  2 D-sedoheptulose 7-phosphate = D-glycero-alpha-D-manno-heptose 7-phosphate + D-glycero-beta-D-manno-heptose 7-phosphate [RHEA:27489]
